# CRYGC
Organism: Homo sapiens
Evidence: text mining, prediction, high-throughput screens or automatic expansion of pathway diagrams; not curated as such by hand
Identifier: P07315
Protein name: Gamma-crystallin C

Text-mined or predicted regulation:
INSR (Insulin receptor) acts on CRYGC [NetworKIN; PMID 17570479]
HSF1 (Heat shock factor protein 1) induces transcription of CRYGC [ExTRI; PMID 19250318]
NFKB1 complex induces transcription of CRYGC [ExTRI; PMID 18772140]
NFKB1+NFKB2 complex induces transcription of CRYGC [ExTRI; PMID 18772140]
NFKB1+REL complex induces transcription of CRYGC [ExTRI; PMID 18772140]
NFKB1+RELA complex induces transcription of CRYGC [ExTRI; PMID 18772140]
NFKB1+RELB complex induces transcription of CRYGC [ExTRI; PMID 18772140]
NFKB2 complex induces transcription of CRYGC [ExTRI; PMID 18772140]
NFKB2+REL complex induces transcription of CRYGC [ExTRI; PMID 18772140]
NFKB2+RELA complex induces transcription of CRYGC [ExTRI; PMID 18772140]
NFKB2+RELB complex induces transcription of CRYGC [ExTRI; PMID 18772140]
REL complex induces transcription of CRYGC [ExTRI; PMID 18772140]
RELA complex induces transcription of CRYGC [ExTRI; PMID 18772140]
RELA (Transcription factor p65) induces transcription of CRYGC [ExTRI; PMID 18772140]
RELA+RELB complex induces transcription of CRYGC [ExTRI; PMID 18772140]
RELB complex induces transcription of CRYGC [ExTRI; PMID 18772140]
REL+RELA complex induces transcription of CRYGC [ExTRI; PMID 18772140]
REL+RELB complex induces transcription of CRYGC [ExTRI; PMID 18772140]
STAT6 (Signal transducer and activator of transcription 6) induces transcription of CRYGC [ExTRI; PMID 11544308]
Transcription factors without a cited paper, each regulates transcription of CRYGC: GATA3, HNF4A [PAZAR, DoRothEA confidence D]; STAT1 [JASPAR, PAZAR, DoRothEA confidence C]